3-deoxy-D-manno-octulosonate biosynthesis in Brucella rhizosphaerae

Class: Carbohydrate biosynthesis. Proteins placed by automatic annotation (unreviewed entries).

Sub-pathway: 3-deoxy-D-manno-octulosonate from D-ribulose 5-phosphate
Step 2 of 3: 3-deoxy-8-phosphooctulonate synthase (EC 2.5.1.55). Genes: kdsA (CEV32_0627, A0A256FIM9)
  D-arabinose 5-phosphate + phosphoenolpyruvate + H2O = 3-deoxy-alpha-D-manno-2-octulosonate-8-phosphate + phosphate [RHEA:14053]
